MapMan bin: Protein homeostasis > proteolysis > metallopeptidase activities > carboxypeptidase activities > M14-class carboxypeptidase (SOL)
Species: Beta vulgaris
Database: MapMan bin assignment (PLAZA 5.0)
Identifier: 19.4.5.7.2
Parent bin: Protein homeostasis > proteolysis > metallopeptidase activities > carboxypeptidase activities

Genes assigned to this bin (1):
- EL10Ac1g01606
